Protoporphyrin-IX biosynthesis in Desulfovibrio subterraneus

Class: Porphyrin-containing compound metabolism. Proteins placed by automatic annotation (unreviewed entries).

Sub-pathway: 5-aminolevulinate from L-glutamyl-tRNA(Glu)
Step 1 of 2: glutamyl-tRNA reductase (EC 1.2.1.70). Genes: hemA (DSM101010T_23260, A0A7J0BL36)
  (S)-4-amino-5-oxopentanoate + tRNA(Glu) + NADP(+) = L-glutamyl-tRNA(Glu) + NADPH + H(+) [RHEA:12344]
Step 2 of 2: glutamate-1-semialdehyde 2,1-aminomutase (EC 5.4.3.8). Genes: hemL (DSM101010T_08370, A0A7J0BH22)
  (S)-4-amino-5-oxopentanoate = 5-aminolevulinate [RHEA:14265]

Sub-pathway: coproporphyrinogen-III from 5-aminolevulinate
Step 1 of 4: porphobilinogen synthase (EC 4.2.1.24). Genes: hemB (DSM101010T_01800, A0A7J0BF80)
  2 5-aminolevulinate = porphobilinogen + 2 H2O + H(+) [RHEA:24064]
Step 2 of 4: hydroxymethylbilane synthase (EC 2.5.1.61). Genes: hemC (DSM101010T_12550, A0A7J0BGR0)
  4 porphobilinogen + H2O = hydroxymethylbilane + 4 NH4(+) [RHEA:13185]
